EMBL GEMs Sulfurospirillum arsenophilum NBRC 109478: Reactions with no subsystem
Organism: Sulfurospirillum arsenophilum NBRC 109478
8 reactions and 6 genes.

1. Arsenate reductase (thioredoxin) (ASR2), EC 1.20.4.4
   Arsenate + Reduced thioredoxin -> Arsenite + H2O + Oxidized thioredoxin  (cytosol)
   Genes: WP_041956267.1

2. IMP cyclohydrolase (ICH), EC 3.5.4.10
   5-Formamido-1-(5-phospho-D-ribosyl)imidazole-4-carboxamide -> H2O + IMP  (cytosol)
   Genes: WP_041957952.1

3. 3-ketoacyl-CoA thiolase (KAT7), EC 2.3.1.9
   3-Oxohexadecanoyl-CoA + Coenzyme A -> Acetyl-CoA + Tetradecanoyl-CoA (n-C14:0CoA)  (cytosol)

4. Pyruvate synthase (POR_2)
   Coenzyme A + Pyruvate + Ferredoxin (oxidized form 4:2) <-> Acetyl-CoA + CO2 + H+ + Ferredoxin (reduced form 4:2)  (cytosol)
   Genes: WP_041959294.1

5. Ferredoxin : nadp reductase (FRNDPR2r_1)
   H+ + Nicotinamide adenine dinucleotide - reduced + 2 Nicotinamide adenine dinucleotide phosphate + Ferredoxin (reduced form 4:2) -> Nicotinamide adenine dinucleotide + 2 Nicotinamide adenine dinucleotide phosphate - reduced + Ferredoxin (oxidized form 4:2)  (cytosol)
   Genes: WP_041957647.1

6. KDOCT, EC 2.7.7.38
   CTP + 3-Deoxy-D-manno-2-octulosonate -> CMP-3-deoxy-D-manno-octulosonate + Diphosphate  (cytosol)
   Genes: WP_041957799.1

7. Nicotinate phosphoribosyltransferase (NCTPPRT)
   Nicotinate D-ribonucleotide + Diphosphate <-> H+ + Nicotinate + 5-Phospho-alpha-D-ribose 1-diphosphate  (cytosol)
   Genes: WP_041957065.1

8. Biomass reaction (Growth)
   0.000215957 10-Formyltetrahydrofolate + 0.497466 L-Alanine + 0.000215957 S-Adenosyl-L-methionine + 0.286451 L-Arginine + 0.233442 L-Asparagine + 0.233442 L-Aspartate + 52.4155 ATP + 0.00504062 Calcium + 0.00504062 Chloride + 0.000557809 Coenzyme A + 9.68419e-05 Co2+ + 0.129292 CTP + 0.000686609 Cu2+ + 0.0886878 L-Cysteine + 0.0253397 DATP + 0.0261638 DCTP + 0.0261638 DGTP + 0.0253397 DTTP + 0.000215957 Flavin adenine dinucleotide oxidized + 0.00650293 Fe2+ + 0.00756142 Fe3+ + 0.254849 L-Glutamine + 0.254849 L-Glutamate + 0.59329 Glycine + 0.208303 GTP + 47.0666 H2O + 0.0917461 L-Histidine + 0.281354 L-Isoleucine + 0.189029 Potassium + 0.436303 L-Leucine + 0.332324 L-Lysine + 0.148832 L-Methionine + 0.00840103 Magnesium + 0.000215957 5,10-Methylenetetrahydrofolate + 0.000669178 Mn2+ + 9.68419e-05 Menaquinol 8 + 0.00177318 Nicotinamide adenine dinucleotide + 0.000432883 Nicotinamide adenine dinucleotide phosphate + 0.179414 L-Phenylalanine + 0.214074 L-Proline + 0.000215957 Pyridoxal 5'-phosphate + 0.000215957 Riboflavin + 0.208977 L-Serine + 0.004201 Sulfate + 0.000215957 5,6,7,8-Tetrahydrofolate + 0.000215957 Thiamine diphosphate + 0.245675 L-Threonine + 0.0550478 L-Tryptophan + 0.133541 L-Tyrosine + 0.0968419 Undecaprenyl-diphospho-N-acetylmuramoyl-(N-acetylglucosamine)-L-ala-D-glu-meso-2,6-diaminopimeloyl-D-ala-D-ala + 0.139553 UTP + 0.409798 L-Valine + 0.000330231 Zinc -> 52.2462 ADP + 52.2462 H+ + 52.242 Phosphate + 0.749462 Diphosphate  (cytosol)

Genes: WP_041956267.1, WP_041957647.1, WP_041957952.1, WP_041957799.1, WP_041957065.1, WP_041959294.1